Organism: Pseudoxanthomonas wuyuanensis. Proteins placed by automatic annotation (unreviewed entries).

Sub-pathway: 7,8-diaminononanoate from 8-amino-7-oxononanoate (SAM route)
Step 1 of 1: adenosylmethionine--8-amino-7-oxononanoate transaminase (EC 2.6.1.62). Genes: bioA (SAMN06296416_104326, A0A286D7W3)
  (8S)-8-amino-7-oxononanoate + S-adenosyl-L-methionine = S-adenosyl-4-methylsulfanyl-2-oxobutanoate + (7R,8S)-7,8-diammoniononanoate [RHEA:16861]

Sub-pathway: biotin from 7,8-diaminononanoate
Step 1 of 2: dethiobiotin synthase (EC 6.3.3.3). Genes: bioD (SAMN06296416_10210, A0A286D1W5)
  (7R,8S)-7,8-diammoniononanoate + CO2 + ATP = (4R,5S)-dethiobiotin + ADP + phosphate + 3 H(+) [RHEA:15805]
Step 2 of 2: biotin synthase (EC 2.8.1.6). Genes: bioB (SAMN06296416_105269, A0A286D8M2)
  (4R,5S)-dethiobiotin + (sulfur carrier)-SH + 2 reduced [2Fe-2S]-[ferredoxin] + 2 S-adenosyl-L-methionine = (sulfur carrier)-H + biotin + 2 5'-deoxyadenosine + 2 L-methionine + 2 oxidized [2Fe-2S]-[ferredoxin] [RHEA:22060]

Not placed at a step:
Member: malonyl-[acyl-carrier protein] O-methyltransferase (EC 2.1.1.197). Genes: bioC (SAMN06296416_105265, A0A286D8K5)
  malonyl-[ACP] + S-adenosyl-L-methionine = malonyl-[ACP] methyl ester + S-adenosyl-L-homocysteine [RHEA:17105]
Member: 8-amino-7-oxononanoate synthase (EC 2.3.1.47). Genes: bioF (SAMN06296416_105268, A0A286D8L3)
  6-carboxyhexanoyl-[ACP] + L-alanine + H(+) = (8S)-8-amino-7-oxononanoate + holo-[ACP] + CO2 [RHEA:42288]
Member: pimeloyl-[acyl-carrier protein] methyl ester esterase (EC 3.1.1.85). Genes: bioH (SAMN06296416_105266, A0A286D8M3)
  6-carboxyhexanoyl-[ACP] methyl ester + H2O = 6-carboxyhexanoyl-[ACP] + methanol + H(+) [RHEA:42700]

Pathway: biotin biosynthesis (cofactor biosynthesis) in Pseudoxanthomonas wuyuanensis.
